Alanine and Aspartate Metabolism in Desulfurobacterium atlanticum DSM 15668
Subsystem of EMBL GEMs Desulfurobacterium atlanticum DSM 15668, a genome-scale metabolic model of Desulfurobacterium atlanticum DSM 15668. It holds 6 reactions and 8 genes.
The model file names no subsystems; reactions are grouped by the subsystem or pathway that their identifiers have in BiGG, VMH, KEGG or MetaCyc, so a group may be only a fragment of its pathway.

- L-Alanine <=> D-Alanine in the cytosol. Alanine racemase (EC 5.1.1.1), encoded by WP_089322147.1.
- 2-Oxoglutarate + L-Alanine <=> L-Glutamate + Pyruvate in the cytosol. L-alanine transaminase (EC 2.6.1.2), encoded by WP_089322057.1 or WP_089322527.1.
- 2-Oxoglutarate + L-Aspartate <=> L-Glutamate + Oxaloacetate in the cytosol. Aspartate transaminase (EC 2.6.1.1), encoded by WP_089322761.1 or WP_089323728.1.
- L-Alanine + Oxaloacetate <=> L-Aspartate + Pyruvate in the cytosol. E L-alanine-alpha-keto acid aminotransferase (EC 2.6.1.12), encoded by WP_089323238.1.
- L-Aspartate + H2O + O2 => Hydrogen peroxide + Ammonium + Oxaloacetate in the cytosol. L-aspartate oxidase (EC 1.4.3.2), encoded by WP_089323311.1.
- L-Aspartate => Fumarate + Ammonium in the cytosol. L-aspartase (EC 4.3.1.1), encoded by WP_089323513.1.